Organism: Lactococcus lactis 1064-C11
Source: Lactococcus_lactis_1064_C11_PGDB PathoLogic 1.0 (computationally predicted pathway/genome database)

Reactions in order:
1. UDP + a reduced thioredoxin => dUDP + an oxidized thioredoxin + H2O (EC 1.17.4.1)
   enzyme: Ribonucleoside-diphosphate reductase subunit alpha 1, encoded by nrdE1 (PPHIGDPK_00288)
   enzyme: Ribonucleoside-diphosphate reductase subunit beta nrdF2, encoded by nrdF2 (PPHIGDPK_00289)
2. ATP + dUDP => ADP + dUTP (EC 2.7.4.6)
   no enzyme is linked to this step in the database
3. dUTP + H2O => H+ + dUMP + diphosphate (EC 3.6.1.23, 3.6.1.9)
   enzyme: Deoxyuridine 5'-triphosphate nucleotidohydrolase, encoded by dut_2 (PPHIGDPK_01755), dut_1 (PPHIGDPK_01172)
   enzyme: dITP/XTP pyrophosphatase, encoded by rdgB (PPHIGDPK_01373)
   enzyme: Nucleoside triphosphatase NudI, encoded by nudI (PPHIGDPK_00237)
4. a 5,10-methylenetetrahydrofolate + dUMP => dTMP + a 7,8-dihydrofolate (EC 2.1.1.45)
   enzyme: Thymidylate synthase, encoded by thyA (PPHIGDPK_02213)
5. ATP + dTMP => ADP + dTDP (EC 2.7.4.12, 2.7.4.13, 2.7.4.9)
   enzyme: Thymidylate kinase, encoded by tmk_2 (PPHIGDPK_01566), tmk_1 (PPHIGDPK_00942)
6. ATP + dTDP => ADP + dTTP (EC 2.7.4.6)
   no enzyme is linked to this step in the database
7. H2O + CTP => H+ + phosphate + CDP (EC 3.6.1.15)
   enzyme: Nucleoside triphosphatase NudI, encoded by nudI (PPHIGDPK_00237)
8. CDP + a reduced thioredoxin => dCDP + an oxidized thioredoxin + H2O (EC 1.17.4.1)
   enzyme: Ribonucleoside-diphosphate reductase subunit alpha 1, encoded by nrdE1 (PPHIGDPK_00288)
   enzyme: Ribonucleoside-diphosphate reductase subunit beta nrdF2, encoded by nrdF2 (PPHIGDPK_00289)
9. ATP + dCDP => ADP + dCTP (EC 2.7.4.6)
   no enzyme is linked to this step in the database

Genes (9): nrdE1, nrdF2, dut_2, rdgB, dut_1, nudI, thyA, tmk_2, tmk_1

Pathway name: pyrimidine deoxyribonucleotides de novo biosynthesis I

Identifier: PWY-7184
Pathway class: Metabolic Clusters; Pyrimidine Deoxyribonucleotide De Novo Biosynthesis
Linked pathways: dUMP -> pyrimidine deoxyribonucleosides salvage; dTMP -> pyrimidine deoxyribonucleosides salvage
Evidence: computational
